Protein modification > cysteine disulfide formation > chloroplast > protein disulfide isomerase (LQY1)
Marchantia polymorpha, MapMan bin assignment (PLAZA 5.0)

Identifier: 18.12.2.2
Parent bin: Protein modification > cysteine disulfide formation > chloroplast

Genes assigned to this bin (1):
- Mapoly0005s0157
